Cell wall organisation > cutin and suberin > cuticular lipid formation > acyl-reduction pathway > wax ester synthase and diacylglycerol acyltransferase
Triticum aestivum, MapMan bin assignment (PLAZA 5.0)

Identifier: 21.9.1.6.2
Parent bin: Cell wall organisation > cutin and suberin > cuticular lipid formation > acyl-reduction pathway

Genes assigned to this bin (37):
- TraesCS2D03G0004000
- LOC123070918 (wax ester synthase/diacylglycerol acyltransferase 11)
- TraesCS3B03G0037000
- LOC123067426 (wax ester synthase/diacylglycerol acyltransferase 11-like)
- LOC123163719 (wax ester synthase/diacylglycerol acyltransferase 11)
- LOC123144977 (wax ester synthase/diacylglycerol acyltransferase 11-like)
- LOC123122321 (wax ester synthase/diacylglycerol acyltransferase 11)
- LOC123065590 (wax ester synthase/diacylglycerol acyltransferase 11)
- LOC123104558 (wax ester synthase/diacylglycerol acyltransferase 11)
- LOC123162878 (wax ester synthase/diacylglycerol acyltransferase 11)
- LOC123112832 (wax ester synthase/diacylglycerol acyltransferase 11)
- LOC123169730 (wax ester synthase/diacylglycerol acyltransferase 5-like)
- LOC123065589 (wax ester synthase/diacylglycerol acyltransferase 11)
- LOC123116652 (wax ester synthase/diacylglycerol acyltransferase 4)
- LOC123061867 (wax ester synthase/diacylglycerol acyltransferase 11)
- LOC123122322 (wax ester synthase/diacylglycerol acyltransferase 11)
- LOC123116650 (wax ester synthase/diacylglycerol acyltransferase 11-like)
- LOC123056961 (wax ester synthase/diacylglycerol acyltransferase 11-like)
- LOC123112831 (wax ester synthase/diacylglycerol acyltransferase 11)
- LOC123078969 (wax ester synthase/diacylglycerol acyltransferase 11)
- LOC123039833 (wax ester synthase/diacylglycerol acyltransferase 11-like)
- LOC123176056 (wax ester synthase/diacylglycerol acyltransferase 11)
- LOC123068187 (wax ester synthase/diacylglycerol acyltransferase 11)
- LOC123125248 (wax ester synthase/diacylglycerol acyltransferase 11-like)
- LOC123057519 (wax ester synthase/diacylglycerol acyltransferase 11)
- LOC123101495 (wax ester synthase/diacylglycerol acyltransferase 11-like)
- LOC123056584 (wax ester synthase/diacylglycerol acyltransferase 11-like)
- LOC123079301 (wax ester synthase/diacylglycerol acyltransferase 11)
- LOC123048190 (wax ester synthase/diacylglycerol acyltransferase 11)
- LOC123076308 (wax ester synthase/diacylglycerol acyltransferase 11-like)
- LOC123140708 (wax ester synthase/diacylglycerol acyltransferase 4-like)
- LOC123183009 (wax ester synthase/diacylglycerol acyltransferase 11)
- LOC123043113 (wax ester synthase/diacylglycerol acyltransferase 11-like)
- LOC123115211 (wax ester synthase/diacylglycerol acyltransferase 11)
- LOC123068299 (wax ester synthase/diacylglycerol acyltransferase 11)
- LOC123073613 (wax ester synthase/diacylglycerol acyltransferase 11)
- TraesCS2A03G0113200
